Organism: Nicoliella spurrieriana SGEP1 A5, genome GCF_023380205.1 (Bacilli); 1 of 2 orthologous groups of one pathway present.

- AsnB, Asparagine synthetase B (glutamine-hydrolyzing) (COG0367; EC 6.3.5.4): MOO44_RS07605 (WP_260116536.1, 626 aa)
Not found in this genome: AsnA (COG2502)

Pathway or system: Asparagine biosynthesis.
